Ubiquinone biosynthesis in Neisseria dentiae

Class: Cofactor biosynthesis. Proteins placed by automatic annotation (unreviewed entries).

Member: 4-hydroxybenzoate polyprenyltransferase (EC 2.5.1.39). Genes: ubiA (BWD09_06725, A0A1X3D9W2)
  all-trans-octaprenyl diphosphate + 4-hydroxybenzoate = 4-hydroxy-3-(all-trans-octaprenyl)benzoate + diphosphate [RHEA:27782]
Member: 2-methoxy-6-polyprenyl-1,4-benzoquinol methylase (EC 2.1.1.201); demethylmenaquinone methyltransferase (EC 2.1.1.163). Genes: ubiE (BWD09_05265, A0A1X3DD50)
  a 2-methoxy-6-(all-trans-polyprenyl)benzene-1,4-diol + S-adenosyl-L-methionine = a 5-methoxy-2-methyl-3-(all-trans-polyprenyl)benzene-1,4-diol + S-adenosyl-L-homocysteine + H(+) [RHEA:28286]
  a 2-demethylmenaquinol + S-adenosyl-L-methionine = a menaquinol + S-adenosyl-L-homocysteine + H(+) [RHEA:42640]
Member: 4-hydroxy-3-polyprenylbenzoate decarboxylase (EC 4.1.1.98). Genes: ubiD (BWD09_02790, A0A1X3DET6)
  a 4-hydroxy-3-(all-trans-polyprenyl)benzoate + H(+) = a 2-(all-trans-polyprenyl)phenol + CO2 [RHEA:41680]
Member: 3-demethylubiquinol 3-O-methyltransferase (EC 2.1.1.64); 2-polyprenyl-6-hydroxyphenol methylase (EC 2.1.1.222). Genes: ubiG (BWD09_07945, A0A1X3D7Y4)
  a 3-demethylubiquinol + S-adenosyl-L-methionine = a ubiquinol + S-adenosyl-L-homocysteine + H(+) [RHEA:44380]
  a 3-(all-trans-polyprenyl)benzene-1,2-diol + S-adenosyl-L-methionine = a 2-methoxy-6-(all-trans-polyprenyl)phenol + S-adenosyl-L-homocysteine + H(+) [RHEA:31411]
Other members. Genes: ubiB (BWD09_07930, A0A1X3D878), BWD09_05955 (A0A1X3DC21), BWD09_02715 (A0A1X3DEI5), ubiK (BWD09_02105, A0A1X3DFU0)
